A KEGG organism pathway
Organism: Paracoccus methylovorus (Prokaryotes > Bacteria > Alphaproteobacteria > Paracoccus)
Projected from a reference pathway through KEGG orthologs, so not all of it need apply to this organism.

[Reaction sequence 1]
Step 1: L-Glutamate => N-Acetyl-L-glutamate. Acetyl-CoA + L-Glutamate <=> CoA + N-Acetyl-L-glutamate (R00259, EC 2.3.1.1). Catalysed by glutamate N-acetyltransferase / amino-acid N-acetyltransferase: argJ (JWJ88_00975).
Step 2: N-Acetyl-L-glutamate => N-Acetyl-L-glutamate 5-phosphate. ATP + N-Acetyl-L-glutamate <=> ADP + N-Acetyl-L-glutamate 5-phosphate (R02649, EC 2.7.2.8). Catalysed by acetylglutamate kinase: argB (JWJ88_07685).
Step 3: N-Acetyl-L-glutamate 5-phosphate => N-Acetyl-L-glutamate 5-semialdehyde. N-Acetyl-L-glutamate 5-semialdehyde + Orthophosphate + NADP+ <=> N-Acetyl-L-glutamate 5-phosphate + NADPH + H+ (R03443, EC 1.2.1.38). Catalysed by N-acetyl-gamma-glutamyl-phosphate reductase: JWJ88_17640.
Step 4: N-Acetyl-L-glutamate 5-semialdehyde => N-Acetylornithine. N-Acetylornithine + 2-Oxoglutarate <=> N-Acetyl-L-glutamate 5-semialdehyde + L-Glutamate (R02283, EC 2.6.1.11). Catalysed by acetylornithine/N-succinyldiaminopimelate aminotransferase: JWJ88_06820.
Step 5: N-Acetylornithine <=> L-Ornithine. N-Acetylornithine + L-Glutamate <=> L-Ornithine + N-Acetyl-L-glutamate (R02282, EC 2.3.1.35). Catalysed by glutamate N-acetyltransferase / amino-acid N-acetyltransferase: argJ.

[Reaction sequence 2]
Step 1: Carbamoyl phosphate + L-Ornithine => L-Citrulline. Carbamoyl phosphate + L-Ornithine <=> Orthophosphate + L-Citrulline (R01398, EC 2.1.3.3). Catalysed by ornithine carbamoyltransferase: argF (JWJ88_06810).
Step 2: L-Citrulline + L-Aspartate => N-(L-Arginino)succinate. ATP + L-Citrulline + L-Aspartate <=> AMP + Diphosphate + N-(L-Arginino)succinate (R01954, EC 6.3.4.5). Catalysed by argininosuccinate synthase: JWJ88_01670.
Step 3: N-(L-Arginino)succinate => L-Arginine + Fumarate. N-(L-Arginino)succinate <=> Fumarate + L-Arginine (R01086, EC 4.3.2.1). Catalysed by argininosuccinate lyase: argH (JWJ88_06730).

[Reaction sequence 3 (genes listed for only part of it)]
Step 1: Ammonia => L-Glutamine. ATP + L-Glutamate + Ammonia <=> ADP + Orthophosphate + L-Glutamine (R00253, EC 6.3.1.2). Catalysed by glutamine synthetase: glnA (JWJ88_13925), JWJ88_16960, JWJ88_05250, JWJ88_07750.
Step 2: L-Glutamine => Carbamoyl phosphate. 2 ATP + L-Glutamine + HCO3- + H2O <=> 2 ADP + Orthophosphate + L-Glutamate + Carbamoyl phosphate (R00575, EC 6.3.5.5). Catalysed by carbamoyl-phosphate synthase large subunit: carB (JWJ88_04025); carbamoyl-phosphate synthase small subunit: carA (JWJ88_08040).
Step 3: Carbamoyl phosphate => L-Citrulline. Reaction R01398 (argF), as in step 1 of reaction sequence 2.
Step 4: L-Citrulline => N-(L-Arginino)succinate. Reaction R01954 (JWJ88_01670), as in step 2 of reaction sequence 2.
Step 5: N-(L-Arginino)succinate => L-Arginine. Reaction R01086 (argH), as in step 3 of reaction sequence 2.
Step 6: L-Arginine => CO2 + Ammonia. Reaction R13308. No gene is listed for this step.

[Further reactions]
- L-Arginine => L-Ornithine + Urea. L-Arginine + H2O <=> L-Ornithine + Urea (R00551, EC 3.5.3.1). Catalysed by arginase: rocF (JWJ88_06850).
- L-Glutamate <=> Ammonia. L-Glutamate + NADP+ + H2O <=> 2-Oxoglutarate + Ammonia + NADPH + H+ (R00248, EC 1.4.1.4). Catalysed by glutamate dehydrogenase (NADP+): gdhA (JWJ88_03130).
- L-Glutamine => Ammonia. L-Glutamine + H2O <=> L-Glutamate + Ammonia (R00256, EC 3.5.1.2, 6.3.5.5). Catalysed by glutaminase: glsA (JWJ88_14465); carbamoyl-phosphate synthase large subunit: carB; carbamoyl-phosphate synthase small subunit: carA; phosphoribosylformylglycinamidine synthase subunit PurQ / glutaminase: purQ (JWJ88_20235).
- Urea => Ammonia + HCO3-. Urea + 2 H2O <=> HCO3- + 2 Ammonia (R13420, EC 3.5.1.5). Catalysed by urease subunit alpha: ureC (JWJ88_11680); urease subunit beta: JWJ88_11685; urease subunit gamma: JWJ88_11695.
- 2-Oxoglutarate => L-Glutamate. L-Aspartate + 2-Oxoglutarate <=> Oxaloacetate + L-Glutamate (R00355, EC 2.6.1.1). Catalysed by aspartate aminotransferase: JWJ88_03435; aspartate aminotransferase: JWJ88_02290.

Name of this pathway: Arginine biosynthesis - Paracoccus methylovorus
KEGG pathway pmeh00220
Class: Metabolism > Amino acid metabolism

[Modules complete in this genome]
- Ornithine biosynthesis, glutamate => ornithine (M00028)
- Arginine biosynthesis, ornithine => arginine (M00844)
